EMBL GEMs Actinokineospora inagensis DSM 44258: Arginine and proline metabolism
Organism: Actinokineospora inagensis DSM 44258
36 reactions and 36 genes.
The model file names no subsystems; reactions are grouped by the subsystem or pathway that their identifiers have in BiGG, VMH, KEGG or MetaCyc, so a group may be only a fragment of its pathway.

1. Acetylornithine deacetylase, EC 3.5.1.16
   N2-Acetyl-L-ornithine + H2O → Acetate + Ornithine  (cytosol)
   Genes: WP_026421119.1

2. Ornithine carbamoyltransferase, EC 2.1.3.3
   Carbamoyl phosphate + Ornithine ⇌ L-Citrulline + H+ + Phosphate  (cytosol)
   Genes: WP_026424353.1

3. Argininosuccinate synthase, EC 6.3.4.5
   L-Aspartate + ATP + L-Citrulline → AMP + N(omega)-(L-Arginino)succinate + H+ + Diphosphate  (cytosol)
   Genes: WP_026424351.1

4. Argininosuccinate lyase, EC 4.3.2.1
   N(omega)-(L-Arginino)succinate ⇌ L-Arginine + Fumarate  (cytosol)
   Genes: WP_051386087.1

5. Ornithine cyclodeaminase, EC 4.3.1.12
   Ornithine → Ammonium + L-Proline  (cytosol)
   Genes: WP_084467268.1

6. Proline dehydrogenase, EC 1.5.99.8
   Flavin adenine dinucleotide oxidized + L-Proline → 1-Pyrroline-5-carboxylate + Flavin adenine dinucleotide reduced + H+  (cytosol)
   Genes: WP_026425834.1

7. 1-pyrroline-5-carboxylate dehydrogenase, EC 1.5.1.12
   1-Pyrroline-5-carboxylate + 2 H2O + Nicotinamide adenine dinucleotide → L-Glutamate + H+ + Nicotinamide adenine dinucleotide - reduced  (cytosol)
   Genes: WP_026424493.1

8. N-acetylglutamate synthase, EC 2.3.1.1
   Acetyl-CoA + L-Glutamate → N-Acetyl-L-glutamate + Coenzyme A + H+  (cytosol)
   Genes: WP_026422289.1 or WP_026424010.1 or WP_026424356.1

9. Acetylglutamate kinase, EC 2.7.2.8
   N-Acetyl-L-glutamate + ATP → N-Acetyl-L-glutamyl 5-phosphate + ADP  (cytosol)
   Genes: WP_026424355.1

10. N-acetyl-g-glutamyl-phosphate reductase, EC 1.2.1.38
   N-Acetyl-L-glutamate 5-semialdehyde + Nicotinamide adenine dinucleotide phosphate + Phosphate ⇌ N-Acetyl-L-glutamyl 5-phosphate + H+ + Nicotinamide adenine dinucleotide phosphate - reduced  (cytosol)
   Genes: WP_026424357.1

11. Acetylornithine transaminase, EC 2.6.1.11
   N2-Acetyl-L-ornithine + 2-Oxoglutarate ⇌ N-Acetyl-L-glutamate 5-semialdehyde + L-Glutamate  (cytosol)
   Genes: WP_035305161.1

12. N-acetylornithine deacetylase
   N-Acetyl-L-glutamate 5-semialdehyde + H2O → Acetate + L-Glutamate 5-semialdehyde  (cytosol)
   Genes: WP_026421119.1

13. L-glutamate 5-semialdehyde dehydratase (spontaneous)
   L-Glutamate 5-semialdehyde → 1-Pyrroline-5-carboxylate + H+ + H2O  (cytosol)
   Genes: none (spontaneous)

14. Pyrroline-5-carboxylate reductase, EC 1.5.1.2
   1-Pyrroline-5-carboxylate + 2 H+ + Nicotinamide adenine dinucleotide phosphate - reduced → Nicotinamide adenine dinucleotide phosphate + L-Proline  (cytosol)
   Genes: WP_026425833.1

15. Pyrroline-5-carboxylate reductase(nadh), EC 1.5.99.8
   1-Pyrroline-5-carboxylate + 2 H+ + Nicotinamide adenine dinucleotide - reduced → Nicotinamide adenine dinucleotide + L-Proline  (cytosol)
   Genes: WP_026425833.1

16. Glutamate 5-kinase, EC 2.7.2.11
   ATP + L-Glutamate → ADP + L-Glutamate 5-phosphate  (cytosol)
   Genes: WP_026423100.1 or WP_084467435.1

17. Glutamate-5-semialdehyde dehydrogenase, EC 1.2.1.41
   L-Glutamate 5-phosphate + H+ + Nicotinamide adenine dinucleotide phosphate - reduced → L-Glutamate 5-semialdehyde + Nicotinamide adenine dinucleotide phosphate + Phosphate  (cytosol)
   Genes: WP_026421366.1 or WP_026422177.1

18. Glutamate 5 semialdehyde dehydrogenase, EC 1.2.1.41
   L-Glutamate 5-phosphate + H+ + Nicotinamide adenine dinucleotide - reduced → L-Glutamate 5-semialdehyde + Nicotinamide adenine dinucleotide + Phosphate  (cytosol)
   Genes: WP_026422177.1

19. 2-keto-4-methylthiobutyrate transamination, EC 2.6.1.5, 2.6.1.57
   L-Glutamate + 2-keto-4-methylthiobutyrate → 2-Oxoglutarate + L-Methionine  (cytosol)
   Genes: WP_026425971.1

20. Ornithine transaminase, EC 2.6.1.13
   2-Oxoglutarate + Ornithine → L-Glutamate + L-Glutamate 5-semialdehyde  (cytosol)
   Genes: WP_026422214.1

21. Putrescine Transaminase, EC 2.6.1.82
   2-Oxoglutarate + Putrescine → 4-Aminobutanal + L-Glutamate  (cytosol)

22. Aminobutyraldehyde dehydrogenase, EC 1.2.1.3
   4-Aminobutanal + H2O + Nicotinamide adenine dinucleotide → 4-Aminobutanoate + 2 H+ + Nicotinamide adenine dinucleotide - reduced  (cytosol)
   Genes: WP_026421594.1

23. Ornithine Decarboxylase, EC 4.1.1.17
   H+ + Ornithine → CO2 + Putrescine  (cytosol)
   Genes: WP_026423611.1

24. Spermidine synthase, EC 2.5.1.16
   S-Adenosylmethioninamine + Putrescine → 5-Methylthioadenosine + H+ + Spermidine  (cytosol)
   Genes: WP_026423613.1

25. Methylthioadenosine nucleosidase, EC 3.2.2.9
   5-Methylthioadenosine + H2O → 5-Methylthio-D-ribose + Adenine  (cytosol)
   Genes: WP_051385870.1

26. 5-methylthioribose kinase, EC 2.7.1.100
   5-Methylthio-D-ribose + ATP → ADP + H+ + 5-Methylthio-5-deoxy-D-ribose 1-phosphate  (cytosol)

27. 5-methylthioribose-1-phosphate isomerase, EC 5.3.1.23
   5-Methylthio-5-deoxy-D-ribose 1-phosphate ⇌ 5-Methylthio-5-deoxy-D-ribulose 1-phosphate  (cytosol)
   Genes: WP_026424884.1 or WP_035306542.1

28. 5-Methylthio-5-deoxy-D-ribulose 1-phosphate dehydratase, EC 4.2.1.109
   5-Methylthio-5-deoxy-D-ribulose 1-phosphate → H2O + 2,3-diketo-5-methylthio-1-phosphopentane  (cytosol)
   Genes: WP_026424882.1

29. 2,3-diketo-5-methylthio-1-phosphopentane degradation reaction
   3 H2O + 2 Nicotinamide adenine dinucleotide + 2,3-diketo-5-methylthio-1-phosphopentane → Formate + 4 H+ + 2 Nicotinamide adenine dinucleotide - reduced + Phosphate + 2-keto-4-methylthiobutyrate  (cytosol)

30. Glutathionylspermidine synthetase, EC 6.3.1.8, 6.3.1.9
   ATP + Reduced glutathione + Spermidine → ADP + Glutathionylspermidine + H+ + Phosphate  (cytosol)
   Genes: WP_026425012.1

31. Glutathionylspermidine amidase, EC 3.5.1.-, 3.5.1.78
   Glutathionylspermidine + H2O → Reduced glutathione + Spermidine  (cytosol)
   Genes: WP_026425012.1

32. Adenosylmethionine decarboxylase, EC 4.1.1.50
   S-Adenosyl-L-methionine + H+ → S-Adenosylmethioninamine + CO2  (cytosol)
   Genes: WP_026423612.1

33. Aminopeptidase (pro-gly)
   H2O + L-Prolinylglycine → Glycine + L-Proline  (cytosol)
   Genes: WP_026424864.1

34. Carbamoyl-phosphate synthase (glutamine-hydrolysing), EC 6.3.5.5
   2 ATP + L-Glutamine + H2O + Bicarbonate → 2 ADP + Carbamoyl phosphate + L-Glutamate + 2 H+ + Phosphate  (cytosol)
   Genes: WP_026424380.1 or WP_026424381.1

35. Succinate-semialdehyde dehydrogenase (NAD), EC 1.2.1.24
   H2O + Nicotinamide adenine dinucleotide + Succinic semialdehyde → 2 H+ + Nicotinamide adenine dinucleotide - reduced + Succinate  (cytosol)
   Genes: WP_026421595.1 or WP_026422129.1

36. Succinate-semialdehyde dehydrogenase (NADP), EC 1.2.1.79
   H2O + Nicotinamide adenine dinucleotide phosphate + Succinic semialdehyde → 2 H+ + Nicotinamide adenine dinucleotide phosphate - reduced + Succinate  (cytosol)
   Genes: WP_026421595.1 or WP_026423623.1 or WP_051385677.1

Genes: WP_026421594.1, WP_026424355.1, WP_026422289.1, WP_026424010.1, WP_026424356.1, WP_026421119.1, WP_035305161.1, WP_026423612.1, WP_026424357.1, WP_026424864.1, WP_051386087.1, WP_026424351.1, WP_026424380.1, WP_026424381.1, WP_026421366.1, WP_026422177.1, WP_026423100.1, WP_084467435.1, WP_026425012.1, WP_026424882.1, WP_051385870.1, WP_026424884.1, WP_035306542.1, WP_026424353.1, WP_084467268.1, WP_026423611.1, WP_026422214.1, WP_026424493.1, WP_026425833.1, WP_026425834.1, WP_026423613.1, WP_026421595.1, WP_026422129.1, WP_026423623.1, WP_051385677.1, WP_026425971.1